Peptidoglycan biosynthesis in Parafrankia colletiae

Class: Cell wall biogenesis. Proteins placed by automatic annotation (unreviewed entries).

Member: D-alanine--D-alanine ligase (EC 6.3.2.4). Genes: ddl (CC117_10120, A0A1S1RB08)
  2 D-alanine + ATP = D-alanyl-D-alanine + ADP + phosphate + H(+) [RHEA:11224]
Member: glutamate racemase (EC 5.1.1.3). Genes: murI (CC117_05280, A0A1S1QL15)
  L-glutamate = D-glutamate [RHEA:12813]
Member: UDP-N-acetylmuramoyl-L-alanine--D-glutamate ligase (EC 6.3.2.9). Genes: murD (CC117_11285, A0A1S1RBM1)
  UDP-N-acetyl-alpha-D-muramoyl-L-alanine + D-glutamate + ATP = UDP-N-acetyl-alpha-D-muramoyl-L-alanyl-D-glutamate + ADP + phosphate + H(+) [RHEA:16429]
Member: UDP-N-acetylglucosamine 1-carboxyvinyltransferase (EC 2.5.1.7). Genes: murA (CC117_07200, A0A1S1QAS9), murA (CC117_10100, A0A1S1RCW2)
  phosphoenolpyruvate + UDP-N-acetyl-alpha-D-glucosamine = UDP-N-acetyl-3-O-(1-carboxyvinyl)-alpha-D-glucosamine + phosphate [RHEA:18681]
Member: UDP-N-acetylmuramate--L-alanine ligase (EC 6.3.2.8). Genes: murC (CC117_11270, A0A1S1RB23), murC (CC117_11260, A0A1S1RCJ5)
  UDP-N-acetyl-alpha-D-muramate + L-alanine + ATP = UDP-N-acetyl-alpha-D-muramoyl-L-alanine + ADP + phosphate + H(+) [RHEA:23372]
Member: UDP-N-acetylmuramoyl-L-alanyl-D-glutamate--2,6-diaminopimelate ligase (EC 6.3.2.13). Genes: murE (CC117_11300, A0A1S1RD90)
  UDP-N-acetyl-alpha-D-muramoyl-L-alanyl-D-glutamate + meso-2,6-diaminopimelate + ATP = UDP-N-acetyl-alpha-D-muramoyl-L-alanyl-gamma-D-glutamyl-meso-2,6-diaminopimelate + ADP + phosphate + H(+) [RHEA:23676]
Member: UDP-N-acetylmuramoyl-tripeptide--D-alanyl-D-alanine ligase (EC 6.3.2.10). Genes: murF (CC117_11295, A0A1S1RBJ1)
  D-alanyl-D-alanine + UDP-N-acetyl-alpha-D-muramoyl-L-alanyl-gamma-D-glutamyl-meso-2,6-diaminopimelate + ATP = UDP-N-acetyl-alpha-D-muramoyl-L-alanyl-gamma-D-glutamyl-meso-2,6-diaminopimeloyl-D-alanyl-D-alanine + ADP + phosphate + H(+) [RHEA:28374]
Member: phospho-N-acetylmuramoyl-pentapeptide-transferase (EC 2.7.8.13). Genes: mraY (CC117_11290, A0A1S1RAI0)
  UDP-N-acetyl-alpha-D-muramoyl-L-alanyl-gamma-D-glutamyl-meso-2,6-diaminopimeloyl-D-alanyl-D-alanine + di-trans,octa-cis-undecaprenyl phosphate = di-trans,octa-cis-undecaprenyl diphospho-N-acetyl-alpha-D-muramoyl-L-alanyl-D-glutamyl-meso-2,6-diaminopimeloyl-D-alanyl-D-alanine + UMP [RHEA:28386]
Member: undecaprenyldiphospho-muramoylpentapeptide beta-N-acetylglucosaminyltransferase (EC 2.4.1.227). Genes: murG (CC117_11275, A0A1S1RB21)
  di-trans,octa-cis-undecaprenyl diphospho-N-acetyl-alpha-D-muramoyl-L-alanyl-D-glutamyl-meso-2,6-diaminopimeloyl-D-alanyl-D-alanine + UDP-N-acetyl-alpha-D-glucosamine = di-trans,octa-cis-undecaprenyl diphospho-[N-acetyl-alpha-D-glucosaminyl-(1->4)]-N-acetyl-alpha-D-muramoyl-L-alanyl-D-glutamyl-meso-2,6-diaminopimeloyl-D-alanyl-D-alanine + UDP + H(+) [RHEA:31227]
Member: lipid II isoglutaminyl synthase (glutamine-hydrolyzing) (EC 6.3.5.13); glutaminase (EC 3.5.1.2). Genes: gatD (CC117_09260, A0A1S1RKZ6)
  beta-D-GlcNAc-(1->4)-Mur2Ac(oyl-L-Ala-gamma-D-Glu-L-Lys-D-Ala-D-Ala)-di-trans,octa-cis-undecaprenyl diphosphate + L-glutamine + ATP + H2O = beta-D-GlcNAc-(1->4)-Mur2Ac(oyl-L-Ala-D-isoglutaminyl-L-Lys-D-Ala-D-Ala)-di-trans,octa-cis-undecaprenyl diphosphate + L-glutamate + ADP + phosphate + H(+) [RHEA:57928]
  L-glutamine + H2O = L-glutamate + NH4(+) [RHEA:15889]
Member: lipid II isoglutaminyl synthase (glutamine-hydrolyzing) (EC 6.3.5.13). Genes: murT (CC117_09265, A0A1S1RGQ4)
  beta-D-GlcNAc-(1->4)-Mur2Ac(oyl-L-Ala-gamma-D-Glu-L-Lys-D-Ala-D-Ala)-di-trans,octa-cis-undecaprenyl diphosphate + L-glutamine + ATP + H2O = beta-D-GlcNAc-(1->4)-Mur2Ac(oyl-L-Ala-D-isoglutaminyl-L-Lys-D-Ala-D-Ala)-di-trans,octa-cis-undecaprenyl diphosphate + L-glutamate + ADP + phosphate + H(+) [RHEA:57928]
  beta-D-GlcNAc-(1->4)-Mur2Ac(oyl-L-Ala-gamma-D-O-P-Glu-L-Lys-D-Ala-D-Ala)-di-trans,octa-cis-undecaprenyl diphosphate + NH4(+) = beta-D-GlcNAc-(1->4)-Mur2Ac(oyl-L-Ala-D-isoglutaminyl-L-Lys-D-Ala-D-Ala)-di-trans,octa-cis-undecaprenyl diphosphate + phosphate + H(+) [RHEA:57932]
  beta-D-GlcNAc-(1->4)-Mur2Ac(oyl-L-Ala-gamma-D-Glu-L-Lys-D-Ala-D-Ala)-di-trans,octa-cis-undecaprenyl diphosphate + ATP = beta-D-GlcNAc-(1->4)-Mur2Ac(oyl-L-Ala-gamma-D-O-P-Glu-L-Lys-D-Ala-D-Ala)-di-trans,octa-cis-undecaprenyl diphosphate + ADP [RHEA:59488]
Other members. Genes: CC117_17405 (A0A1S1QSL6), CC117_17025 (A0A1S1QT27), CC117_15750 (A0A1S1QUK6), CC117_00420 (A0A1S1RJF3), CC117_01540 (A0A1S1RKN8)
